Pantoea sp. SGAir0430
=====================

Carbohydrate-active enzymes of this genome, by CAZy family (locus or protein name [GenBank protein]).
Taxonomy ID: 2567882
Lineage: cellular organisms; Bacteria; Pseudomonadati; Pseudomonadota; Gammaproteobacteria; Enterobacterales; Erwiniaceae; Pantoea; unclassified Pantoea
Glycoside Hydrolases (GH) in 41 proteins; GlycosylTransferases (GT) in 59 proteins; Carbohydrate Esterases (CE) in 3 proteins; Carbohydrate-Binding Modules (CBM) in 9 proteins

GH1
  E7738_17975 [XIH86110.1]
  E7738_09805 [XIH84611.1]
  E7738_06995 [XIH84098.1]
  E7738_21615 [XIH86956.1]
GH2
  E7738_09760 [XIH84603.1]
GH3
  E7738_08180 (BglX) [XIH84317.1]
  E7738_06695 (NagZ) [XIH84042.1]
GH4
  E7738_11105 [XIH84851.1]
GH8
  E7738_13230 [XIH85238.1]
GH9
  E7738_18465 [XIH86202.1]
GH13
  E7738_15225 [XIH85605.1]
  E7738_14765 (TreC) [XIH85516.1]
  E7738_21345 (TreY) [XIH86905.1]
GH15
  E7738_21480 [XIH86932.1]
  E7738_08215 [XIH84324.1]
GH20
  E7738_11350 [XIH84895.1]
GH23
  E7738_00420 (MltF) [XIH82897.1]
  E7738_17710 (MltC) [XIH86059.1]
  E7738_06505 (EmtA) [XIH84007.1]
  E7738_17565 (SltY) [XIH86459.1]
GH23+CBM50+CBM50
  E7738_10155 (MltD) [XIH84674.1]
GH24
  E7738_09955 [XIH84638.1]
  E7738_00125 [XIH82847.1]
GH31
  E7738_03470 [XIH83453.1]
GH32
  E7738_22000 [XIH87026.1]
GH33
  E7738_11925 [XIH85001.1]
GH37
  E7738_11010 (TreF) [XIH84834.1]
  E7738_06480 (TreA) [XIH84002.1]
GH43
  E7738_10625 [XIH84759.1]
GH73
  E7738_17425 (TssI) [XIH86008.1]
  E7738_06820 (FlgJ) [XIH84066.1]
GH77
  E7738_18990 (MalQ) [XIH86482.1]
  E7738_15205 (MalQ) [XIH85601.1]
GH102
  E7738_18230 (MltA) [XIH86156.1]
GH103
  E7738_18490 [XIH86206.1]
GH186
  E7738_06980 [XIH86361.1]
  E7738_01835 [XIH83157.1]
GT1
  E7738_20255 [XIH86717.1]
GT2
  E7738_00395 [XIH82893.1]
  E7738_02485 [XIH83278.1]
  E7738_09910 [XIH84630.1]
  E7738_07410 [XIH84169.1]
  E7738_13560 [XIH85298.1]
  E7738_06975 (MdoH) [XIH84095.1]
  E7738_02380 [XIH83258.1]
  E7738_09900 [XIH84628.1]
  E7738_11905 [XIH86409.1]
  E7738_02385 [XIH83259.1]
  E7738_13540 [XIH85294.1]
  E7738_07045 [XIH84107.1]
  E7738_14780 [XIH85519.1]
  E7738_19195 (ArnC) [XIH86521.1]
  E7738_13210 (BcsA) [XIH85234.1]
  E7738_13250 (BcsA) [XIH85242.1]
GT2+GT2
  E7738_03305 [XIH83428.1]
GT4
  E7738_02470 [XIH83276.1]
  E7738_13490 [XIH85285.1]
  E7738_13530 [XIH86421.1]
  E7738_02390 [XIH83260.1]
  E7738_02475 [XIH86304.1]
  E7738_02405 (WcaL) [XIH83263.1]
  E7738_13550 [XIH85296.1]
  E7738_02455 [XIH83273.1]
GT5
  E7738_12505 (GlgA) [XIH85113.1]
GT8
  E7738_02645 [XIH83306.1]
  E7738_11915 [XIH84999.1]
GT9
  E7738_14430 [XIH85457.1]
  E7738_13515 (RfaF) [XIH85290.1]
  E7738_13545 (RfaQ) [XIH85295.1]
  E7738_13520 (RfaC) [XIH85291.1]
GT19
  E7738_10295 (LpxB) [XIH84696.1]
GT20
  E7738_19770 [XIH86624.1]
  E7738_06205 (OtsA) [XIH83958.1]
GT25
  E7738_02950 [XIH83360.1]
GT26
  E7738_13060 (RffM) [XIH85204.1]
GT28
  E7738_10730 (MurG) [XIH84780.1]
GT30
  E7738_13555 [XIH85297.1]
GT35
  E7738_15200 (MalP) [XIH85600.1]
  E7738_12500 [XIH85112.1]
  E7738_18985 (MalP) [XIH86481.1]
GT51
  E7738_00530 (PbpC) [XIH86287.1]
  E7738_10445 (MrcB) [XIH84726.1]
  E7738_15285 (MrcA) [XIH85616.1]
  E7738_11715 (MtgA) [XIH84963.1]
GT56
  E7738_13070 [XIH85206.1]
GT81
  E7738_03080 [XIH83385.1]
GT83
  E7738_19180 (ArnT) [XIH87038.1]
GT101
  E7738_04675 [XIH83673.1]
GT119
  E7738_08825 (MrdB) [XIH86380.1]
  E7738_10735 (FtsW) [XIH84781.1]
GT120
  E7738_13065 (WzyE) [XIH85205.1]
GT121
  E7738_13620 [XIH85309.1]
  E7738_11910 [XIH86410.1]
GT122
  E7738_14300 [XIH85435.1]
GTnc
  E7738_05585 (fragment) [XIH86343.1]
  E7738_14785 [XIH85520.1]
CE4
  E7738_10110 (PuuE) [XIH84666.1]
CE9
  E7738_08680 (NagA) [XIH86379.1]
CE11
  E7738_10700 (LpxC) [XIH84774.1]
CBM48+GH13
  E7738_21350 (TreZ) [XIH86906.1]
  E7738_21340 [XIH86904.1]
  E7738_12520 (GlgB) [XIH85116.1]
  E7738_12515 (GlgX) [XIH85115.1]
CBM50
  E7738_18475 (NlpD) [XIH86204.1]
  E7738_03735 (MepM) [XIH83504.1]
  E7738_09540 (LysM) [XIH84561.1]
CBM50+CBM50
  E7738_16025 (AmiB) [XIH85750.1]